Threonine and Lysine Metabolism in Arthrobacter alpinus ERGS4 06
Subsystem of EMBL GEMs Arthrobacter alpinus ERGS4 06, a genome-scale metabolic model of Arthrobacter alpinus ERGS4 06. It holds 12 reactions and 21 genes.
The model file names no subsystems; reactions are grouped by the subsystem or pathway that their identifiers have in BiGG, VMH, KEGG or MetaCyc, so a group may be only a fragment of its pathway.

reaction | equation | compartment | EC | gene rule | PMID
Aspartate kinase | L-Aspartate + ATP <=> 4-Phospho-L-aspartate + ADP | cytosol | 2.7.2.4 | WP_062286406.1 | -
Aspartate-semialdehyde dehydrogenase | L-Aspartate 4-semialdehyde + NADP+ + Phosphate <=> 4-Phospho-L-aspartate + H+ + NADPH | cytosol | 1.2.1.11 | WP_062286589.1 | -
L-allo-threonine dehydrogenase | L-Allo-threonine + NADP+ <=> L-2-Amino-3-oxobutanoate + H+ + NADPH | cytosol | 1.1.1.381 | WP_062286333.1 or WP_062288216.1 | -
Homoserine dehydrogenase (NADPH) | L-Homoserine + NADP+ <=> L-Aspartate 4-semialdehyde + H+ + NADPH | cytosol | 1.1.1.3 | WP_062293219.1 | -
Dihydrodipicolinate synthase | L-Aspartate 4-semialdehyde + Pyruvate => 2,3-Dihydrodipicolinate + H+ + 2 H2O | cytosol | - | WP_062285473.1 or WP_062290666.1 or WP_062293878.1 or WP_082634216.1 | -
Dihydrodipicolinate reductase (NADPH) | 2,3-Dihydrodipicolinate + H+ + NADPH => NADP+ + 2,3,4,5-Tetrahydrodipicolinate | cytosol | 1.3.1.26 | WP_062290674.1 | -
Tetrahydrodipicolinate succinylase | H2O + Succinyl-CoA + 2,3,4,5-Tetrahydrodipicolinate => CoA + N-Succinyl-2-L-amino-6-oxoheptanedioate | cytosol | 2.3.1.117 | WP_062286790.1 or WP_062286959.1 | -
Succinyldiaminopimelate transaminase | 2-Oxoglutarate + N-Succinyl-LL-2,6-diaminoheptanedioate <=> L-Glutamate + N-Succinyl-2-L-amino-6-oxoheptanedioate | cytosol | 2.6.1.17 | WP_062286784.1 or WP_082634169.1 | -
Succinyl-diaminopimelate desuccinylase | H2O + N-Succinyl-LL-2,6-diaminoheptanedioate => LL-2,6-Diaminoheptanedioate + Succinate | cytosol | 3.5.1.18 | WP_082634112.1 or WP_082634161.1 or WP_082634226.1 | -
Diaminopimelate epimerase | LL-2,6-Diaminoheptanedioate <=> Meso-2,6-Diaminoheptanedioate | cytosol | 5.1.1.7 | WP_062290631.1 | -
Diaminopimelate decarboxylase | Meso-2,6-Diaminoheptanedioate + H+ => CO2 + L-Lysine | cytosol | 4.1.1.20 | WP_062287132.1 or WP_082634539.1 | -
Threonine synthase | H2O + O-Phospho-L-homoserine => Phosphate + L-Threonine | cytosol | 4.2.3.1 | WP_062287134.1 | -

Genes: WP_062286589.1, WP_062286406.1, WP_062286333.1, WP_062288216.1, WP_062287132.1, WP_082634539.1, WP_062290631.1, WP_062290674.1, WP_062285473.1, WP_062290666.1, WP_062293878.1, WP_082634216.1, WP_062293219.1, WP_082634112.1, WP_082634161.1, WP_082634226.1, WP_062286784.1, WP_082634169.1, WP_062286790.1, WP_062286959.1, WP_062287134.1